Type IV secretion system in Frigoriglobus tundricola PL17

Genome GCF_013128195.2 (Planctomycetota); 2 of 18 orthologous groups present.

- VirD4, Type IV secretion/DNA transfer system ATPase VirD4/TraG/TraD (COG3505): FTUN_RS03285 (WP_171469471.1, 573 aa), FTUN_RS07650 (WP_171470234.1, 559 aa), FTUN_RS27055 (WP_171473623.1, 475 aa), FTUN_RS27275 (WP_171473656.1, 573 aa), FTUN_RS31220 (WP_171474332.1, 469 aa), FTUN_RS39445 (WP_171475768.1, 444 aa)
- TraF, Type IV secretion/DNA transfer system protease TraF (COG4959): FTUN_RS01740 (WP_171469202.1, 588 aa)
Not found in this genome: VirB1 (COG6031), VirB2 (COG3838), VirB3 (COG3702), VirB4 (COG3451), VirB5 (COG6032), VirB6 (COG3704), VirB7 (COG6033), VirB8 (COG3736), VirB9 (COG3504), VirB10 (COG2948), VirB11 (COG0630), VirD2 (COG3843), VirJ (COG3946), TrbD (COG5268), TrbF (COG3701), TrbL (COG3846)
